Organism: Populus trichocarpa
Source: PoplarCyc Gramene table (computationally predicted pathway/genome database)

Reaction steps:
1. glycerone phosphate + NAD(P)H + H+ => sn-glycerol 3-phosphate + NAD(P)+ (EC 1.1.1.94)
   enzyme: glycerol-3-phosphate dehydrogenase [NAD(P)+], encoded by GDPS-48441
2. an acyl-[acyl-carrier protein] + sn-glycerol 3-phosphate => a 2-lysophosphatidate + a soluble [acyl-carrier protein] (EC 2.3.1.15)
   enzyme: glycerol-3-phosphate O-acyltransferase, encoded by GDPS-52171, GDPS-46968, GDPS-51067, GDPS-45664, GDPS-50954, GDPS-48069, GDPS-51769, GDPS-48977, GDPS-46229, GDPS-49555
3. a 2-lysophosphatidate + an acyl-[acyl-carrier protein] => a phosphatidate + a soluble [acyl-carrier protein] (EC 2.3.1.51)
   enzyme: 1-acylglycerol-3-phosphate O-acyltransferase, encoded by GDPS-50178, GDPS-48073, GDPS-50032, GDPS-47612, GDPS-49292, GDPS-52692, GDPS-48294, GDPS-49215, GDPS-46968, GDPS-51393, GDPS-46087, GDPS-52872, GDPS-52712, GDPS-53466, GDPS-47501
4. CTP + a phosphatidate + H+ => a CDP-diacylglycerol + diphosphate (EC 2.7.7.41)
   enzyme: phosphatidate cytidylyltransferase, encoded by GDPS-52656, GDPS-46166

Genes (27): GDPS-48441, GDPS-52171, GDPS-46968, GDPS-51067, GDPS-45664, GDPS-50954, GDPS-48069, GDPS-51769, GDPS-48977, GDPS-46229, GDPS-49555, GDPS-50178, GDPS-48073, GDPS-50032, GDPS-47612, GDPS-49292, GDPS-52692, GDPS-48294, GDPS-49215, GDPS-51393, GDPS-46087, GDPS-52872, GDPS-52712, GDPS-53466, GDPS-47501, GDPS-52656, GDPS-46166

This is the pathway CDP-diacylglycerol biosynthesis II

Identifier: PWY0-1319
Pathway class: CDP-diacylglycerol Biosynthesis
Part of: phosphatidylglycerol biosynthesis I (plastidic)
Linked pathways: glycerone phosphate -> glycolysis I; a CDP-diacylglycerol -> cardiolipin biosynthesis I -> phosphatidylethanolamine biosynthesis I
Evidence in the reference record: experimental

Summary (from the reference record of this pathway):
This pathway occurs in the plastid. It supplies CDP-diacylglycerol for phosphatidylglycerol biosynthesis. Plastid envelop and thylakoid membranes are predominated by glycolipids. Phosphatidylglycerol is the the only phospholipid found in chloroplast thylakoids, and is critical for the structural and functional integrity of the thylakoid membranes. Note that this pathway is different from CDP-diacylglycerol biosynthesis I. For the two acyl transfer reactions, the acyl donors are acyl-ACP, not acyl-CoA. In this pathway, phosphatidylglycerol is assembled de novo from the newly synthesized fatty acids (acyl-ACPs) within the plastid. It is also referred as the prokaryotic pathway. In Arabidopsis, this pathway accounts for about 85% of phosphatidylglycerol in the plastid.
